L-arabinan degradation in Lentzea xinjiangensis

Class: Glycan metabolism. Proteins placed by automatic annotation (unreviewed entries).

Other members. Genes: SAMN05216188_110132 (A0A1H9NC82), SAMN05216188_13011 (A0A1H9W2L7)
